MapMan bin: Cell division > DNA replication > elongation > DNA polymerase alpha complex
Species: Cucumis sativus
Database: MapMan bin assignment (MapMan store resource 536)
Identifier: 13.1.3.1
Parent bin: Cell division > DNA replication > elongation
Child terms with annotated genes: Cell division > DNA replication > elongation > DNA polymerase alpha complex > catalytic component POLA1 (1); Cell division > DNA replication > elongation > DNA polymerase alpha complex > replication fork tethering component POLA2 (1); Cell division > DNA replication > elongation > DNA polymerase alpha complex > primase component POLA3 (1); Cell division > DNA replication > elongation > DNA polymerase alpha complex > primase component POLA4 (1)

Cell division > DNA replication > elongation > DNA polymerase alpha complex > catalytic component POLA1 (1):
csav3_2g016500

Cell division > DNA replication > elongation > DNA polymerase alpha complex > replication fork tethering component POLA2 (1):
csav3_1g006150

Cell division > DNA replication > elongation > DNA polymerase alpha complex > primase component POLA3 (1):
csav3_6g008170

Cell division > DNA replication > elongation > DNA polymerase alpha complex > primase component POLA4 (1):
- csav3_5g039570
